Benzoate degradation in Sutterella megalosphaeroides
Subsystem of 2259134.3 (emmamglass/ProbioticsAndWomensHealth), a genome-scale metabolic model of Sutterella megalosphaeroides. It holds 6 reactions and 6 genes.
The model file names no subsystems; reactions are grouped by the subsystem or pathway that their identifiers have in BiGG, VMH, KEGG or MetaCyc, so a group may be only a fragment of its pathway.
Gene identifiers with a prefix, such as hoh:Hoch_5279, appear to be sequence matches in KEGG and can belong to other species.

reaction | equation | compartment | EC | gene rule | PMID
rxn03897_c: benzoate 1,2-dioxygenase | NADH + O2 + H+ + Benzoate → cis-1,2-dihydroxybenzoate + NAD | cytosol | 1.14.12.10 | hoh:Hoch_5279 | -
rxn03898_c: rxn03898 | NADPH + O2 + H+ + Benzoate → NADP + cis-1,2-dihydroxybenzoate | cytosol | 1.14.12.10 | hoh:Hoch_5279 | -
rxn02483_c: 4-Carboxymuconolactone carboxy-lyase | 4-Carboxymuconolactone + H+ → 3-oxoadipate-enol-lactone + CO2 | cytosol | 4.1.1.44 | vbc:C5Q97_18630 or sutt:SUTMEG_06550 or parc:CI960_07510 or arf:AR1Y2_2158 | -
rxn02144_c: 4-Carboxymethylbut-3-en-4-olide enol-lactonohydrolase | 3-oxoadipate-enol-lactone + H2O ⇌ 3-Oxoadipate + H+ | cytosol | 3.1.1.24 | halq:Hrr1229_013965 | -
rxn00587_c: Catechol:oxygen 2,3-oxidoreductase(decyclizing) | Catechol + O2 → 2-Hydroxymuconic semialdehyde + H+ | cytosol | 1.13.11.2 | - | -
rxn01896_c: 2-Hydroxymuconate-Semialdehyde Formylhydrolase | H2O + 2-Hydroxymuconic semialdehyde → Formate + H+ + Oxopent-4-enoate | cytosol | 3.7.1.9 | - | -

Genes: hoh:Hoch_5279, vbc:C5Q97_18630, sutt:SUTMEG_06550, parc:CI960_07510, arf:AR1Y2_2158, halq:Hrr1229_013965